Pyridoxine 5'-phosphate biosynthesis in Flavobacterium terrigena

Class: Cofactor biosynthesis. Proteins placed by automatic annotation (unreviewed entries).

Sub-pathway: pyridoxine 5'-phosphate from D-erythrose 4-phosphate
Step 3 of 5: phosphoserine transaminase (EC 2.6.1.52). Genes: serC (SAMN05660918_2918, A0A1H6Y0A5)
  4-(phosphooxy)-L-threonine + 2-oxoglutarate = (R)-3-hydroxy-2-oxo-4-phosphooxybutanoate + L-glutamate [RHEA:16573]
  O-phospho-L-serine + 2-oxoglutarate = 3-phosphooxypyruvate + L-glutamate [RHEA:14329]
Step 5 of 5: pyridoxine 5'-phosphate synthase (EC 2.6.99.2). Genes: pdxJ (SAMN05660918_2738, A0A1H6XJY3)
  3-amino-2-oxopropyl phosphate + 1-deoxy-D-xylulose 5-phosphate = pyridoxine 5'-phosphate + phosphate + 2 H2O + H(+) [RHEA:15265]
